Biosynthesis of unsaturated fatty acids - Mariniflexile rhizosphaerae
KEGG pathway marf01040
Organism: Mariniflexile rhizosphaerae (Prokaryotes > Bacteria > Bacteroidota > Mariniflexile)
Projected from a reference pathway through KEGG orthologs, so not all of it need apply to this organism.
Class: Metabolism > Lipid metabolism

Reactions
- Palmitoyl-CoA => Hexadecanoic acid. Palmitoyl-CoA + H2O <=> CoA + Hexadecanoic acid (R01274, EC 3.1.2.20). Catalysed by acyl-CoA thioesterase II: CJ739_918.
- Octadecanoyl-[acyl-carrier protein] => Oleoyl-[acyl-carrier protein]. Octadecanoyl-[acyl-carrier protein] + 2 Reduced ferredoxin + Oxygen + 2 H+ <=> Oleoyl-[acyl-carrier protein] + 2 Oxidized ferredoxin + 2 H2O (R03370, EC 1.14.19.2). Catalysed by acyl-[acyl-carrier protein] desaturase: CJ739_1383.
